Two-component system - Streptomyces cinereoruber
KEGG pathway scin02020
Organism: Streptomyces cinereoruber (Prokaryotes > Bacteria > Actinomycetota > Streptomyces)
The steps and any description are KEGG's general ones. This genome's genes are matched to them by orthology.
Class: Environmental Information Processing > Signal transduction

Interactions and regulation (reference wiring, genes placed by orthology):
  Key: -> activation, -| inhibition, => induced expression, =| repressed expression, --- binding, -+- dissociation, ..> indirect effect, -/- lost interaction, ... state change.
  Orthophosphate is linked to CP977_19075 [senX3] (relation type not given)
  CP977_19075 [senX3] -> CP977_19080 [regX3] (phosphorylation)
  CP977_19080 [regX3] => pstS/CP977_16390 [pstS]; CP977_19075 [senX3]
  Potassium cation -> CP977_26085 [kdpD]
  CP977_26085 [kdpD] -> CP977_26090 [kdpE] (phosphorylation)
  CP977_26090 [kdpE] => kdpA; kdpB; CP977_12065 [kdpC]
  CP977_18360 [desK] -> CP977_10405 [desR]/CP977_18355 [desR] (phosphorylation)
  CP977_18815 [mprB] -> CP977_18820 [mprA] (phosphorylation)
  CP977_18820 [mprA] => CP977_22640 [pepD] group (CP977_22640 [pepD], CP977_09760 [pepD], CP977_17965 [pepD], CP977_18825 [pepD])
  CO is linked to CP977_17800 [devS] (relation type not given)
  CP977_17800 [devS] -> CP977_17185 [devR] (phosphorylation)
  Nitric oxide is linked to CP977_17800 [devS] (relation type not given)
  CP977_21525 [mtrB] group (CP977_21525 [mtrB], CP977_01550 [mtrB], CP977_10795 [mtrB], CP977_13355 [mtrB]) -> CP977_13360 [mtrA] (phosphorylation)
  CP977_13360 [mtrA] => dnaA
  CP977_24865 [glnD] -> CP977_24860 [glnB]

Genes:
  CP977_05330: alkaline phosphatase [K01113; EC 3.1.3.1]
  CP977_09255: alkaline phosphatase [K01113; EC 3.1.3.1]
  CP977_10315: alkaline phosphatase [K01113; EC 3.1.3.1]
  CP977_19075: two-component sensor histidine kinase [K07768; EC 2.7.13.3]
  CP977_19080: DNA-binding response regulator [K07776]
  CP977_16390: phosphate ABC transporter substrate-binding protein [K02040]
  pstS (CP977_18765): phosphate ABC transporter substrate-binding protein PstS [K02040]
  whiG (CP977_24960): RNA polymerase sigma factor WhiG [K02405]
  CP977_26085: sensor histidine kinase KdpD [K07646; EC 2.7.13.3]
  CP977_26090: response regulator [K07667]
  kdpA (CP977_12075): potassium-transporting ATPase subunit KdpA [K01546]
  kdpB (CP977_12070): K(+)-transporting ATPase subunit B [K01547; EC 7.2.2.6]
  CP977_12065: potassium-transporting ATPase subunit C [K01548]
  CP977_07705: tripartite tricarboxylate transporter permease [K07793]
  CP977_07710: tripartite tricarboxylate transporter TctB family protein [K07794]
  CP977_07715: tripartite tricarboxylate transporter substrate binding protein [K07795]
  CP977_08600: heme A synthase [K02259; EC 1.17.99.9]
  CP977_18815: sensor histidine kinase [K07653; EC 2.7.13.3]
  CP977_18820: DNA-binding response regulator [K07669]
  CP977_22640: PDZ domain-containing protein [K08372; EC 3.4.21.-]
  CP977_09760: PDZ domain-containing protein [K08372; EC 3.4.21.-]
  CP977_17965: PDZ domain-containing protein [K08372; EC 3.4.21.-]
  CP977_18825: serine protease [K08372; EC 3.4.21.-]
  CP977_21525: sensor histidine kinase [K07654; EC 2.7.13.3]
  CP977_01550: sensor histidine kinase [K07654; EC 2.7.13.3]
  CP977_10795: sensor histidine kinase [K07654; EC 2.7.13.3]
  CP977_13355: sensor histidine kinase [K07654; EC 2.7.13.3]
  CP977_13360: DNA-binding response regulator [K07670]
  dnaA (CP977_17530): chromosomal replication initiator protein DnaA [K02313]
  CP977_05985: D-alanyl-D-alanine dipeptidase [K08641; EC 3.4.13.22]
  CP977_01820: hypothetical protein [K18353]
  CP977_10170: hypothetical protein [K18353]
  CP977_18970: endonuclease/exonuclease/phosphatase family protein [K18353]
  CP977_28225: CoA ester lyase [K01644; EC 4.1.3.34]
  CP977_30960: CoA ester lyase [K01644; EC 4.1.3.34]
  CP977_31030: CoA ester lyase [K01644; EC 4.1.3.34]
  CP977_09085: CoA ester lyase [K01644; EC 4.1.3.34]
  CP977_23350: NADP-dependent malic enzyme [K00027; EC 1.1.1.38]
  CP977_13180: NAD-dependent malic enzyme [K00027; EC 1.1.1.38]
  CP977_26160: sensor histidine kinase [K07675; EC 2.7.13.3]
  CP977_18360: sensor histidine kinase [K07778; EC 2.7.13.3]
  CP977_10405: DNA-binding response regulator [K07693]
  CP977_18355: DNA-binding response regulator [K07693]
  CP977_17800: GAF domain-containing protein [K07682; EC 2.7.13.3]
  CP977_17185: DNA-binding response regulator [K07695]
  cpaB (CP977_22010): Flp pilus assembly protein CpaB [K02279]
  CP977_22015: CobQ/CobB/MinD/ParA nucleotide binding domain-containing protein [K02282]
  CP977_22030: CpaF family protein [K02283; EC 7.4.2.8]
  CP977_16100: TadA family conjugal transfer-associated ATPase [K02283; EC 7.4.2.8]
  CP977_22035: hypothetical protein [K12510]
  CP977_16095: hypothetical protein [K12510]
  CP977_22040: type II secretion system F family protein [K12511]
  CP977_24865: [protein-PII] uridylyltransferase [K00990; EC 2.7.7.59]
  CP977_24860: P-II family nitrogen regulator [K04751]
  CP977_30425: glutamine synthetase [K01915; EC 6.3.1.2]
  CP977_07015: glutamine synthetase [K01915; EC 6.3.1.2]
  glnA (CP977_09920): type I glutamate--ammonia ligase [K01915; EC 6.3.1.2]
  CP977_09965: glutamine synthetase [K01915; EC 6.3.1.2]
  CP977_10125: glutamine synthetase [K01915; EC 6.3.1.2]
  CP977_23820: acetyl-CoA C-acetyltransferase [K00626; EC 2.3.1.9]
  CP977_28735: acetyl-CoA C-acetyltransferase [K00626; EC 2.3.1.9]
  CP977_31090: acetyl-CoA C-acyltransferase [K00626; EC 2.3.1.9]
  CP977_13750: acetyl-CoA C-acetyltransferase [K00626; EC 2.3.1.9]
  CP977_23960: C4-dicarboxylate transporter DctA [K11103]
  CP977_29800: Crp/Fnr family transcriptional regulator [K10914]
  CP977_16175: Crp/Fnr family transcriptional regulator [K10914]
  CP977_02790: glutaminase [K01425; EC 3.5.1.2]
  CP977_25590: cytochrome ubiquinol oxidase subunit I [K00425; EC 7.1.1.7]
  CP977_17785: cytochrome ubiquinol oxidase subunit I [K00425; EC 7.1.1.7]
  CP977_25585: cytochrome d ubiquinol oxidase subunit II [K00426; EC 7.1.1.7]
  cydB (CP977_17790): cytochrome d ubiquinol oxidase subunit II [K00426; EC 7.1.1.7]
  CP977_23660: protein-tyrosine-phosphatase [K25307; EC 3.1.3.48]
  CP977_33325: UDP-N-acetylglucosamine 2-epimerase (non-hydrolyzing) [K01791; EC 5.1.3.14]
  CP977_29665: cellulose-binding protein [K01179; EC 3.2.1.4]
  CP977_31505: glycoside hydrolase family 5 protein [K01179; EC 3.2.1.4]
  CP977_29660: cellulose 1,4-beta-cellobiosidase [K19668; EC 3.2.1.91]
